C5-Branched dibasic acid metabolism - Dactylosporangium vinaceum NRRL B-16297
KEGG pathway dvc00660
Organism: Dactylosporangium vinaceum NRRL B-16297 (Prokaryotes > Bacteria > Actinomycetota > Dactylosporangium)
Derived from the reference map by orthology, which does not show that the pathway is active here.
Class: Metabolism > Carbohydrate metabolism

## Isoleucine biosynthesis, pyruvate => 2-oxobutanoate (module M00535, partly present)
Step 1: Pyruvate => (R)-2-Methylmalate. Reaction R07399. No gene is listed for this step.
Step 2: (R)-2-Methylmalate <=> 2-Methylmaleate. (R)-2-Methylmalate <=> 2-Methylmaleate + H2O (R03896, EC 4.2.1.35). Catalysed by 3-isopropylmalate/(R)-2-methylmalate dehydratase large subunit: leuC (Dvina_08080), leuC (Dvina_24675); 3-isopropylmalate/(R)-2-methylmalate dehydratase small subunit: leuD (Dvina_08085), leuD (Dvina_24670).
Step 3: 2-Methylmaleate <=> D-erythro-3-Methylmalate. 2-Methylmaleate + H2O <=> D-erythro-3-Methylmalate (R03898, EC 4.2.1.35). Catalysed by 3-isopropylmalate/(R)-2-methylmalate dehydratase large subunit: leuC; 3-isopropylmalate/(R)-2-methylmalate dehydratase small subunit: leuD.
Step 4: D-erythro-3-Methylmalate <=> 2-Oxobutanoate. 2-Oxobutanoate + CO2 + NADH + H+ <=> D-erythro-3-Methylmalate + NAD+ (R00994, EC 1.1.1.85). Catalysed by 3-isopropylmalate dehydrogenase: Dvina_07930.

## Further reactions
Pyruvate => (S)-2-Acetolactate. (S)-2-Acetolactate + CO2 <=> 2 Pyruvate (R00226, EC 2.2.1.6). Catalysed by acetolactate synthase I/II/III large subunit: Dvina_07905; acetolactate synthase I/III small subunit: ilvN (Dvina_07900).
Itaconate <=> Itaconyl-CoA. ATP + Itaconate + CoA <=> ADP + Orthophosphate + Itaconyl-CoA (R02404, EC 6.2.1.5). Catalysed by succinyl-CoA synthetase alpha subunit: sucD (Dvina_49355); succinyl-CoA synthetase beta subunit: sucC (Dvina_49360).
